One subsystem of EMBL GEMs Dysgonomonas gadei ATCC BAA 286, a genome-scale metabolic model of Dysgonomonas gadei ATCC BAA 286: 3 reactions.
The model file names no subsystems; reactions are grouped by the subsystem or pathway that their identifiers have in BiGG, VMH, KEGG or MetaCyc, so a group may be only a fragment of its pathway.

1. Quinon:iron(III) oxidoreductase
   2 Fe3+ [extracellular space] + Ubiquinol [cytosol] → 2 Fe2+ [extracellular space] + 2 H+ [extracellular space] + Ubiquinone [cytosol]

2. Ferredoxin NADPH linked hydrogenase
   2 H2 + NADP+ + Ferredoxin (oxidized form 4:2) ⇌ 3 H+ + NADPH + Ferredoxin (reduced form 4:2)  (cytosol)

3. NAD:FAD oxidoreductase
   FADH2 + 2 NAD+ + Ferredoxin (reduced form 4:2) ⇌ FAD + 2 NADH + Ferredoxin (oxidized form 4:2)  (cytosol)

Subsystem: Energy Metabolism